One subsystem of Path2Models BMID000000141714, a genome-scale metabolic model of Anoxybacillus flavithermus (strain DSM 21510 / WK1): 7 reactions and 11 genes.
The model assigns no subsystems; reactions are grouped by the KEGG pathway of their KEGG reaction, so a group may be only a fragment of its pathway. Arrows are two-way because the pipeline did not curate directions.

reaction | equation | compartment | EC | gene rule | PMID
4-aminobutanal:NAD+ 1-oxidoreductase | H2O + 4-ammoniobutanal + NAD(+) ⇌ 2 H(+) + NADH(2-) + 4-aminobutanoate | intracellular | 1.2.1.-, 1.2.1.19, 1.2.1.3 | AFLV_RS01655 [Aflv_0271] or AFLV_RS06640 [Aflv_1243] or AFLV_RS06655 [Aflv_1246] or adh [Aflv_1604] | -
3-aminopropanal:NAD+ oxidoreductase | H2O + 3-ammoniopropanal + NAD(+) ⇌ 2 H(+) + NADH(2-) + beta-alanine zwitterion | intracellular | 1.2.1.-, 1.2.1.19, 1.2.1.3, 1.2.1.5, 1.2.1.8 | AFLV_RS01655 [Aflv_0271] or AFLV_RS06640 [Aflv_1243] or AFLV_RS06655 [Aflv_1246] or adh [Aflv_1604] | -
beta-alanine:2-oxoglutarate aminotransferase | 3-oxopropanoate + L-glutamate ⇌ beta-alanine zwitterion + 2-oxoglutarate | intracellular | 2.6.1.19, 2.6.1.55 | gabT [Aflv_1242] or MetaCyc_GHEO_1314_MONOMER | -
(R)-Pantoate:beta-alanine ligase (AMP-forming) | H(+) + diphosphate(3-) + AMP + (R)-pantothenate ⇌ beta-alanine zwitterion + ATP + (R)-pantoate | intracellular | 6.3.2.1 | panC [Aflv_1127] or MetaCyc_GHEO_1202_MONOMER | -
L-aspartate 1-carboxy-lyase (beta-alanine-forming) | H(+) + L-aspartate(1-) ⇌ CO(2) + beta-alanine zwitterion | intracellular | 4.1.1.11, 4.1.1.15 | panD [Aflv_1128] or MetaCyc_GHEO_1203_MONOMER | -
L-Alanine:3-oxopropanoate aminotransferase | 3-oxopropanoate + L-alanine zwitterion ⇌ beta-alanine zwitterion + pyruvate | intracellular | 2.6.1.18 | gabT [Aflv_1242] | -
S-adenosylmethioninamine:spermidine 3-aminopropyltransferase | H(+) + 5'-S-methyl-5'-thioadenosine + spermine(4+) ⇌ spermidine(3+) + S-adenosylmethioninaminium | intracellular | 2.5.1.16, 2.5.1.22 | speE [Aflv_1437] or speE [Aflv_2750] | -

Genes: AFLV_RS01655, AFLV_RS06640, AFLV_RS06655, adh, speE, gabT, MetaCyc_GHEO_1314_MONOMER, panC, MetaCyc_GHEO_1202_MONOMER, panD, MetaCyc_GHEO_1203_MONOMER

Subsystem: beta-Alanine metabolism